tRNA modification in Alloactinosynnema L-07

Genome GCF_900070365.1 (Actinomycetota); 31 of 67 orthologous groups present.

- MiaA, tRNA A37 N6-isopentenylltransferase MiaA (COG0324; EC 2.5.1.75): BN1701_RS03725 (WP_054045500.1, 300 aa)
  adenosine(37) in tRNA + dimethylallyl diphosphate = N(6)-dimethylallyladenosine(37) in tRNA + diphosphate
- MiaB, tRNA A37 methylthiotransferase MiaB (COG0621; EC 2.8.4.3): BN1701_RS03710 (WP_054045496.1, 489 aa), BN1701_RS16195 (WP_054049756.1, 465 aa)
  N(6)-dimethylallyladenosine(37) in tRNA + (sulfur carrier)-SH + AH2 + 2 S-adenosyl-L-methionine = 2-methylsulfanyl-N(6)-dimethylallyladenosine(37) in tRNA + (sulfur carrier)-H + 5'-deoxyadenosine + L-methionine + A + S-adenosyl-L-homocysteine + 2 H(+)
- TsaB, tRNA A37 threonylcarbamoyladenosine modification protein TsaB (COG1214): BN1701_RS23060 (WP_054052122.1, 216 aa)
- TsaC, tRNA A37 threonylcarbamoyladenosine synthetase subunit TsaC/SUA5/YrdC (COG0009; EC 2.7.7.87): BN1701_RS19405 (WP_054050868.1, 216 aa), BN1701_RS32890 (WP_054055302.1, 206 aa)
  L-threonine + hydrogencarbonate + ATP = L-threonylcarbamoyladenylate + diphosphate + H2O
- TsaD, tRNA A37 threonylcarbamoyltransferase TsaD (COG0533; EC 2.3.1.234): BN1701_RS23050 (WP_054052120.1, 347 aa)
  L-threonylcarbamoyladenylate + adenosine(37) in tRNA = N(6)-L-threonylcarbamoyladenosine(37) in tRNA + AMP + H(+)
- TsaE, tRNA A37 threonylcarbamoyladenosine biosynthesis protein TsaE (COG0802): BN1701_RS23080 (WP_054052130.1, 151 aa)
- Trm11, tRNA G10 N-methylase Trm11 (COG1041; EC 2.1.1.214): BN1701_RS00850 (WP_054044538.1, 407 aa), BN1701_RS10745 (WP_054047917.1, 343 aa)
  guanosine(10) in tRNA + S-adenosyl-L-methionine = N(2)-methylguanosine(10) in tRNA + S-adenosyl-L-homocysteine + H(+)
- TrmB, tRNA G46 N7-methylase TrmB (COG0220; EC 2.1.1.33): BN1701_RS26175 (WP_231949922.1, 212 aa)
  guanosine(46) in tRNA + S-adenosyl-L-methionine = N(7)-methylguanosine(46) in tRNA + S-adenosyl-L-homocysteine
- TrmD, tRNA G37 N-methylase TrmD (COG0336; EC 2.1.1.228): BN1701_RS16915 (WP_054049997.1, 255 aa)
  guanosine(37) in tRNA + S-adenosyl-L-methionine = N(1)-methylguanosine(37) in tRNA + S-adenosyl-L-homocysteine + H(+)
- MnmA, tRNA U34 2-thiouridine synthase MnmA/TrmU, contains the PP-loop ATPase domain (COG0482; EC 2.8.1.13): BN1701_RS18330 (WP_054050471.1, 362 aa)
  S-sulfanyl-L-cysteinyl-[protein] + uridine(34) in tRNA + AH2 + ATP = 2-thiouridine(34) in tRNA + L-cysteinyl-[protein] + A + AMP + diphosphate + H(+)
- PcnB, tRNA nucleotidyltransferase/poly(A) polymerase (COG0617; EC 2.7.7.72): BN1701_RS20130 (WP_172803286.1, 284 aa), BN1701_RS26470 (WP_231949711.1, 499 aa)
  a tRNA precursor + 2 CTP + ATP = a tRNA with a 3' CCA end + 3 diphosphate
- QueA, S-adenosylmethionine:tRNA-ribosyltransferase-isomerase (queuine synthetase) (COG0809; EC 2.4.99.17): BN1701_RS18310 (WP_231949643.1, 348 aa)
  7-aminomethyl-7-carbaguanosine(34) in tRNA + S-adenosyl-L-methionine = epoxyqueuosine(34) in tRNA + adenine + L-methionine + 2 H(+)
- QueC, 7-cyano-7-deazaguanine synthase (queuosine biosynthesis) (COG0603; EC 6.3.4.20): BN1701_RS01090 (WP_054044603.1, 234 aa), BN1701_RS01185 (WP_054044621.1, 237 aa)
  7-carboxy-7-carbaguanine + NH4(+) + 2 ATP = 7-cyano-7-carbaguanine + 2 AMP + 2 diphosphate + 2 H(+)
- QueD, 6-pyruvoyl-tetrahydropterin synthase (COG0720; EC 4.1.2.50): BN1701_RS00445 (WP_054055506.1, 132 aa), BN1701_RS01270 (WP_054044649.1, 161 aa), BN1701_RS35135 (WP_172803170.1, 252 aa)
  7,8-dihydroneopterin 3'-triphosphate + H2O = 6-carboxy-5,6,7,8-tetrahydropterin + triphosphate + acetaldehyde + 2 H(+)
- QueE, 7-carboxy-7-deazaguanine synthase NrdG/QueE (COG0602; EC:4.3.99.3): BN1701_RS01175 (WP_054055536.1, 237 aa)
  6-carboxy-5,6,7,8-tetrahydropterin + H(+) = 7-carboxy-7-carbaguanine + NH4(+)
- QueG, Epoxyqueuosine reductase QueG (queuosine biosynthesis) (COG1600; EC 1.17.99.6): BN1701_RS29790 (WP_231949758.1, 345 aa)
  epoxyqueuosine(34) in tRNA + AH2 = queuosine(34) in tRNA + A + H2O
- Gcd14, tRNA A58 N-methylase Trm61 (COG2519; EC 2.1.1.220): BN1701_RS06750 (WP_054046513.1, 277 aa)
  adenosine(58) in tRNA + S-adenosyl-L-methionine = N(1)-methyladenosine(58) in tRNA + S-adenosyl-L-homocysteine + H(+)
- SpoU, tRNA G18 (ribose-2'-O)-methylase SpoU (COG0566; EC 2.1.1.34): BN1701_RS06110 (WP_231949504.1, 258 aa), BN1701_RS21830 (WP_054051723.1, 256 aa), BN1701_RS25715 (WP_231949705.1, 213 aa), BN1701_RS28755 (WP_054053976.1, 316 aa), BN1701_RS29415 (WP_054056229.1, 276 aa)
  guanosine(18) in tRNA + S-adenosyl-L-methionine = 2'-O-methylguanosine(18) in tRNA + S-adenosyl-L-homocysteine + H(+)
- TadA, tRNA(Arg) A34 adenosine deaminase TadA (COG0590; EC 3.5.4.33): BN1701_RS11260 (WP_054048088.1, 153 aa), BN1701_RS18610 (WP_054050562.1, 144 aa), BN1701_RS27810 (WP_054053679.1, 151 aa)
  adenosine(34) in tRNA + H2O + H(+) = inosine(34) in tRNA + NH4(+)
- RluF, tRNA(Tyr)-35 pseudouridylate synthase RluF (COG1187): BN1701_RS13960 (WP_054049009.1, 247 aa)
- TilS, tRNA(Ile)-lysidine synthase TilS/MesJ or tRNA-C32 2-thiocytidine synthase TtcA (COG0037; EC 6.3.4.19;EC 2.8.1.-): BN1701_RS28560 (WP_157368271.1, 317 aa)
  cytidine(34) in tRNA(Ile2) + L-lysine + ATP = lysidine(34) in tRNA(Ile2) + AMP + diphosphate + H(+)
- Trm4, tRNA-C34 or C48 C5-methylase Trm4/Trm9 (COG0144; EC:2.1.1.229;EC 2.1.1.-): BN1701_RS14180 (WP_054049069.1, 475 aa)
  5-(carboxymethyl)uridine(34) in tRNA + S-adenosyl-L-methionine = 5-(2-methoxy-2-oxoethyl)uridine(34) in tRNA + S-adenosyl-L-homocysteine
- TrmA, tRNA/tmRNA/rRNA uracil-C5-methylase, TrmA/RlmC/RlmD family (COG2265; EC 2.1.1.35;EC 2.1.1.189;EC 2.1.1.190): BN1701_RS04135 (WP_054045651.1, 405 aa)
  uridine(54) in tRNA + S-adenosyl-L-methionine = 5-methyluridine(54) in tRNA + S-adenosyl-L-homocysteine + H(+); uridine(747) in 23S rRNA + S-adenosyl-L-methionine = 5-methyluridine(747) in 23S rRNA + S-adenosyl-L-homocysteine + H(+); uridine(1939) in 23S rRNA + S-adenosyl-L-methionine = 5-methyluridine(1939) in 23S rRNA + S-adenosyl-L-homocysteine + H(+)
- Dcm, tRNA-C38 C5-methylase DNMT2/TRDMT1 (COG0270; EC 2.1.1.204): BN1701_RS00845 (WP_054044536.1, 445 aa), BN1701_RS12145 (WP_082859807.1, 499 aa), BN1701_RS18905 (WP_054050670.1, 545 aa), BN1701_RS29755 (WP_082860147.1, 339 aa)
  cytidine(38) in tRNA + S-adenosyl-L-methionine = 5-methylcytidine(38) in tRNA + S-adenosyl-L-homocysteine + H(+)
- CmoB, tRNA-U34 carboxymethyltransferase CmoB (COG0500; EC 2.5.1.-): BN1701_RS10630 (WP_054047882.1, 324 aa), BN1701_RS13260 (WP_054048775.1, 318 aa), BN1701_RS17215 (WP_054050106.1, 265 aa), BN1701_RS20540 (WP_054051283.1, 833 aa), BN1701_RS33675 (WP_054055472.1, 1340 aa)
- CmoM, tRNA-U34 5-carboxymethoxyuridine methylase CmoM (COG2227; EC:2.1.1.-): BN1701_RS00670 (WP_054044477.1, 265 aa), BN1701_RS05200 (WP_054046010.1, 406 aa), BN1701_RS06535 (WP_231949511.1, 246 aa), BN1701_RS08205 (WP_054047018.1, 4242 aa), BN1701_RS16130 (WP_054049736.1, 241 aa), BN1701_RS18385 (WP_054050489.1, 258 aa), BN1701_RS21395 (WP_054056012.1, 205 aa), BN1701_RS30355 (WP_054054502.1, 276 aa), BN1701_RS30680 (WP_054054611.1, 462 aa), BN1701_RS32985 (WP_054055336.1, 237 aa)
- TapT, tRNA-U47 aminocarboxypropyltransferase TapT (COG1187; EC:2.5.1.25): BN1701_RS13960 (WP_054049009.1, 247 aa)
  a uridine in tRNA + S-adenosyl-L-methionine = a 3-[(3S)-3-amino-3-carboxypropyl]uridine in tRNA + S-methyl-5'-thioadenosine + H(+)
- TrmN6, tRNA1(Val) A37 N6-methylase TrmN6 (COG4123; EC 2.1.1.223): BN1701_RS08180 (WP_054047010.1, 346 aa)
  adenosine(37) in tRNA1(Val) + S-adenosyl-L-methionine = N(6)-methyladenosine(37) in tRNA1(Val) + S-adenosyl-L-homocysteine + H(+)
- TrmR, tRNA 5-hydroxyU34 O-methylase TrmR/YrrM (COG4122; EC 2.1.1.-): BN1701_RS07195 (WP_054046669.1, 241 aa), BN1701_RS14160 (WP_054049064.1, 215 aa), BN1701_RS26765 (WP_054053352.1, 215 aa), BN1701_RS27580 (WP_054053605.1, 289 aa), BN1701_RS31260 (WP_054054784.1, 209 aa)
- TruA, tRNA-U38,U39,U40 pseudouridine synthase TruA (COG0101; EC 5.4.99.12): BN1701_RS23225 (WP_172803427.1, 278 aa)
  uridine(38/39/40) in tRNA = pseudouridine(38/39/40) in tRNA
- TruB, tRNA-U55 pseudouridine synthase TruB (COG0130; EC 5.4.99.25): BN1701_RS16460 (WP_255364630.1, 299 aa)
  uridine(55) in tRNA = pseudouridine(55) in tRNA
Not found in this genome: DusA (COG0042), MiaE (COG4445), TcdA (COG1179), Bud32 (COG3642), Pcc1 (COG2892), MnmC (COG4121), MnmE (COG0486), MnmG (COG0445), QueFC (COG0780), CCA1 (COG1746), Cgi121 (COG1617), Pus10 (COG1258), SEN2 (COG1676), SelU (COG2603), Tan1 (COG1818), Tgt (COG0343), Thg1 (COG4021), TiaS (COG1571), TmcA (COG1444), TmcAL (COG1323), Trl1 (COG5324), Trm5 (COG2520), Trm7 (COG0293), TrmFO (COG1206), TrmJ (COG0565), TrmK (COG2384), TrmL (COG0219), TrmO (COG1720), TrmY (COG1901), Trm1 (COG1867), Trm10 (COG2419), Trm14 (COG0116), TruD (COG0585), Tyw1 (COG0731), Tyw3 (COG1590),  (COG2117)
